# Phototransduction - fly - Oncorhynchus kisutch (coho salmon)
KEGG pathway oki04745
Organism: Oncorhynchus kisutch (coho salmon) (Eukaryotes > Animals > Fishes > other Teleostei)
Genes are placed on KEGG's reference pathway by orthology. The organism may not use every step.
Class: Organismal Systems > Sensory system

Interactions and regulation (reference wiring, genes placed by orthology)
* calml4b group (calml4b, calm3b, calm2a, calm1, 109873760 [CALM], 109885140 [CALM], 109894368 [CALM], 109899635 [CALM], 109900879 [CALM], 109904758 [CALM], 109905418 [CALM], 109908374 [CALM], 109908833 [CALM], 116363551 [CALM], 116365188 [CALM]) binds myo3b/myo3a.
* myo3b/myo3a binds 109879555 [ACTB_G1] group (109879555 [ACTB_G1], 109879558 [ACTB_G1], 109879560 [ACTB_G1], 109886207 [ACTB_G1], 109886701 [ACTB_G1], 116352976 [ACTB_G1], 116359935 [ACTB_G1], 116359936 [ACTB_G1], 116362202 [ACTB_G1], 116362203 [ACTB_G1], 116362204 [ACTB_G1]).
* 109868066 [GNAQ] group (109868066 [GNAQ], 109876572 [GNAQ], 109892404 [GNAQ], 109895676 [GNAQ], 109902532 [GNAQ], 109887039 [GNG13], 109887041 [GNG13], 116358886 [GNG13]) activates plcb3 group (plcb3, plcb4, plcb2, 109866240 [PLCB], 109884894 [PLCB], 109886387 [PLCB], 109893726 [PLCB], 109900969 [PLCB], 109904135 [PLCB]).
* plcb3 group activates Diacylglycerol and D-myo-Inositol 1,4,5-trisphosphate.
* Diacylglycerol activates prkcab group (prkcab, 109865703 [PRKCA], 109876162 [PRKCA], 109889555 [PRKCA]).
* prkcab group activates 109904827 [TRPC4]/109909415 [TRPC4] by phosphorylation.
* D-myo-Inositol 1,4,5-trisphosphate activates itpr1b group (itpr1b, 109891193 [ITPR1], 109895256 [ITPR1], 109898016 [ITPR1]).
* Arachidonate activates 109904827 [TRPC4]/109909415 [TRPC4].
* Calcium cation activates prkcab group.
* Calcium cation binds calml4b group.
* Calcium cation acts indirectly on 109904827 [TRPC4]/109909415 [TRPC4].

Genes
* grk3 (109881237): LOW QUALITY PROTEIN: beta-adrenergic receptor kinase 2-like [K00910; EC 2.7.11.15]
* calml4b (109867329): calmodulin-like protein 4 [K02183]
* calm3b (109872803): calmodulin [K02183]
* 109873760: calmodulin isoform X2 [K02183]
* 109885140: calmodulin-like protein 4 [K02183]
* calm2a (109889822): calmodulin-2 isoform X2 [K02183]
* 109894368: calmodulin [K02183]
* 109899635: calmodulin [K02183]
* 109900879: calmodulin [K02183]
* calm1 (109904201): calmodulin-1 [K02183]
* 109904758: calmodulin-alpha-like [K02183]
* 109905418: calmodulin [K02183]
* 109908374: calmodulin [K02183]
* 109908833: calmodulin [K02183]
* 116363551: calmodulin-like protein 4 [K02183]
* 116365188: calmodulin-like protein 4 [K02183]
* 109865703: protein kinase C alpha type-like [K02677; EC 2.7.11.13]
* 109876162: protein kinase C alpha type-like isoform X1 [K02677; EC 2.7.11.13]
* 109889555: protein kinase C alpha type isoform X1 [K02677; EC 2.7.11.13]
* prkcab (116359989): protein kinase C alpha type-like isoform X1 [K02677; EC 2.7.11.13]
* 109865346: calcium/calmodulin-dependent protein kinase type II subunit gamma isoform X1 [K04515; EC 2.7.11.17]
* camk2b2 (109868253): calcium/calmodulin-dependent protein kinase type II subunit beta-like isoform X2 [K04515; EC 2.7.11.17]
* 109870156: calcium/calmodulin-dependent protein kinase type II subunit gamma isoform X1 [K04515; EC 2.7.11.17]
* 109872573: calcium/calmodulin-dependent protein kinase type II subunit alpha isoform X1 [K04515; EC 2.7.11.17]
* 109873539: calcium/calmodulin-dependent protein kinase type II subunit beta-like isoform X1 [K04515; EC 2.7.11.17]
* camk2a (109874372): calcium/calmodulin-dependent protein kinase type II subunit alpha-like isoform X1 [K04515; EC 2.7.11.17]
* camk2b1 (109883794): calcium/calmodulin-dependent protein kinase type II subunit beta isoform X1 [K04515; EC 2.7.11.17]
* 109885455: calcium/calmodulin-dependent protein kinase type II delta 2 chain-like [K04515; EC 2.7.11.17]
* 109889919: calcium/calmodulin-dependent protein kinase type II subunit gamma isoform X1 [K04515; EC 2.7.11.17]
* 109897118: calcium/calmodulin-dependent protein kinase type II delta 1 chain isoform X2 [K04515; EC 2.7.11.17]
* 109899710: calcium/calmodulin-dependent protein kinase type II subunit gamma-like isoform X1 [K04515; EC 2.7.11.17]
* 109906605: calcium/calmodulin-dependent protein kinase type II delta 1 chain isoform X1 [K04515; EC 2.7.11.17]
* 116352972: calcium/calmodulin-dependent protein kinase type II delta 2 chain-like [K04515; EC 2.7.11.17]
* 109887039: guanine nucleotide-binding protein G(I)/G(S)/G(O) subunit gamma-13 [K04547]
* 109887041: guanine nucleotide-binding protein G(I)/G(S)/G(O) subunit gamma-13 [K04547]
* 116358886: guanine nucleotide-binding protein G(I)/G(S)/G(O) subunit gamma-13 [K04547]
* 109868066: guanine nucleotide-binding protein G(q) subunit alpha [K04634]
* 109876572: guanine nucleotide-binding protein G(q) subunit alpha [K04634]
* 109892404: guanine nucleotide-binding protein G(q) subunit alpha [K04634]
* 109895676: guanine nucleotide-binding protein G(q) subunit alpha [K04634]
* 109902532: guanine nucleotide-binding protein G(q) subunit alpha [K04634]
* 109891193: inositol 1,4,5-trisphosphate receptor type 1-like isoform X1 [K04958]
* itpr1b (109891520): inositol 1,4,5-trisphosphate receptor type 1 isoform X1 [K04958]
* 109895256: inositol 1,4,5-trisphosphate receptor type 1 isoform X1 [K04958]
* 109898016: inositol 1,4,5-trisphosphate receptor type 1 isoform X2 [K04958]
* 109904827: LOW QUALITY PROTEIN: short transient receptor potential channel 4-like [K04967]
* 109909415: short transient receptor potential channel 4-like [K04967]
* 109879555: actin, non-muscle 6.2-like [K05692]
* 109879558: actin, cytoplasmic 1 isoform X1 [K05692]
* 109879560: actin, cytoplasmic 1 [K05692]
* 109886207: actin, cytoplasmic 1 isoform X1 [K05692]
* 109886701: actin, cytoplasmic 1-like [K05692]
* 116352976: actin, non-muscle 6.2-like [K05692]
* 116359935: actin, non-muscle 6.2 [K05692]
* 116359936: actin, non-muscle 6.2-like [K05692]
* 116362202: actin, non-muscle 6.2 [K05692]
* 116362203: actin, non-muscle 6.2 [K05692]
* 116362204: actin, non-muscle 6.2 [K05692]
* 109866240: 1-phosphatidylinositol 4,5-bisphosphate phosphodiesterase beta-4-like [K05858; EC 3.1.4.11]
* 109884894: 1-phosphatidylinositol 4,5-bisphosphate phosphodiesterase beta-1-like [K05858; EC 3.1.4.11]
* 109886387: LOW QUALITY PROTEIN: 1-phosphatidylinositol 4,5-bisphosphate phosphodiesterase beta-3-like [K05858; EC 3.1.4.11]
* 109893726: 1-phosphatidylinositol 4,5-bisphosphate phosphodiesterase beta-1 [K05858; EC 3.1.4.11]
* plcb3 (109896842): 1-phosphatidylinositol 4,5-bisphosphate phosphodiesterase beta-3 isoform X1 [K05858; EC 3.1.4.11]
* plcb4 (109900392): LOW QUALITY PROTEIN: 1-phosphatidylinositol 4,5-bisphosphate phosphodiesterase beta-4 [K05858; EC 3.1.4.11]
* 109900969: 1-phosphatidylinositol 4,5-bisphosphate phosphodiesterase beta-1 isoform X1 [K05858; EC 3.1.4.11]
* plcb2 (109903173): 1-phosphatidylinositol 4,5-bisphosphate phosphodiesterase beta-2 [K05858; EC 3.1.4.11]
* 109904135: 1-phosphatidylinositol 4,5-bisphosphate phosphodiesterase beta-1-like [K05858; EC 3.1.4.11]
* myo3b (109866572): myosin-IIIb isoform X3 [K08834; EC 2.7.11.1]
* myo3a (109899031): myosin-IIIa [K08834; EC 2.7.11.1]
* ppef2a (109871589): serine/threonine-protein phosphatase with EF-hands 2-like [K13807; EC 3.1.3.16]
* 109876949: serine/threonine-protein phosphatase with EF-hands 1-like isoform X1 [K13807; EC 3.1.3.16]
* 109877570: serine/threonine-protein phosphatase with EF-hands 1-like isoform X1 [K13807; EC 3.1.3.16]
* 109877930: serine/threonine-protein phosphatase with EF-hands 2-like isoform X1 [K13807; EC 3.1.3.16]
